Type IX secretion/gliding motility system in Paludibaculum fermentans P105

Genome GCF_015277775.1 (Acidobacteriota); 1 of 17 orthologous groups present.

- PorT, Type IX secretion system outer membrane porin PorT/SprT, contains beta-barrel domain (COG6069): IRI77_RS28735 (WP_194448410.1, 229 aa)
Not found in this genome: PorK (COG6063), PorL (COG6064), PorM (COG6065), PorN (COG6066), PorP (COG6067), PorQ (COG6068), PorU (COG6070), PorV (COG6071), PorW (COG6072), Plug (COG6074), PorX (COG6076), SprA (COG6073), SprB (COG6075), CTD-A (COG6083), CTD-B (COG6085), CTD-C (COG6086)
